# Bradi1g02760 targets

Organism: Brachypodium distachyon
Source: PlantRegMap
Method: promoter scan with the factor's binding motif, no further support

Genes with the motif in their promoter (196):
Bradi3g02393 Bradi2g27390 Bradi2g13510 Bradi1g44755 Bradi2g45200 Bradi4g40540 Bradi3g00762 Bradi2g46600 Bradi5g20265 Bradi1g31998 Bradi1g71630 Bradi4g39330 Bradi2g19050 Bradi5g13640 Bradi4g06746 Bradi2g11337 Bradi2g43367 Bradi2g08551 Bradi3g14680 Bradi4g11030 Bradi3g02520 Bradi5g09783 Bradi1g66375 Bradi4g26605 Bradi4g44880
Bradi5g01490 Bradi1g77495 Bradi3g32640 Bradi4g37930 Bradi2g52600 Bradi3g16967 Bradi3g52060 Bradi3g16010 Bradi3g36500 Bradi1g59580 Bradi1g44425 Bradi3g32070 Bradi2g27810 Bradi3g35711 Bradi3g11145 Bradi4g39530 Bradi2g42314 Bradi3g11846 Bradi5g07380 Bradi3g50150 Bradi4g06757 Bradi2g06111 Bradi5g27150 Bradi2g43220 Bradi1g05150
Bradi3g23263 Bradi4g08395 Bradi5g15310 Bradi3g26930 Bradi5g11941 Bradi1g30440 Bradi4g07190 Bradi1g30110 Bradi4g25818 Bradi3g15872 Bradi1g17290 Bradi3g32303 Bradi4g30500 Bradi2g36497 Bradi1g77537 Bradi1g47525 Bradi4g10013 Bradi4g31233 Bradi1g57240 Bradi4g08620 Bradi2g17710 Bradi2g39890 Bradi2g57427 Bradi5g24876 Bradi4g40410
Bradi3g17544 Bradi1g28580 Bradi4g05140 Bradi1g27947 Bradi1g10410 Bradi2g58380 Bradi4g01860 Bradi2g58210 Bradi2g43110 Bradi2g46580 Bradi2g01152 Bradi2g02100 Bradi2g16686 Bradi1g61520 Bradi3g39622 Bradi2g02080 Bradi2g26325 Bradi3g46170 Bradi5g24100 Bradi3g09700 Bradi1g36387 Bradi2g09820 Bradi4g29920 Bradi3g28477 Bradi1g05970
Bradi2g09102 Bradi1g61390 Bradi5g26210 Bradi2g07940 Bradi1g70700 Bradi1g44800 Bradi2g61837 Bradi2g36970 Bradi1g22200 Bradi1g01240 Bradi2g57180 Bradi3g54350 Bradi1g17766 Bradi2g33000 Bradi2g46490 Bradi1g63960 Bradi1g34360 Bradi1g48870 Bradi4g14990 Bradi2g11876 Bradi5g24331 Bradi1g23513 Bradi3g32960 Bradi3g20000 Bradi5g26740
Bradi1g30383 Bradi2g40516 Bradi5g08960 Bradi1g34550 Bradi3g42370 Bradi3g18583 Bradi4g29037 Bradi5g10590 Bradi5g12463 Bradi4g14780 Bradi4g18298 Bradi4g44820 Bradi4g13250 Bradi1g11317 Bradi3g30630 Bradi4g28240 Bradi1g73140 Bradi5g24683 Bradi3g41817 Bradi3g56035 Bradi2g05090 Bradi2g49250 Bradi4g39067 Bradi4g05690 Bradi3g54890
Bradi4g24060 Bradi3g35746 Bradi3g27753 Bradi4g25120 Bradi2g30580 Bradi4g08400 Bradi1g10170 Bradi3g43700 Bradi2g48320 Bradi1g12770 Bradi4g02524 Bradi4g12820 Bradi3g02196 Bradi2g06890 Bradi5g08970 Bradi5g23947 Bradi1g74270 Bradi3g47920 Bradi3g50085 Bradi4g33765 Bradi3g10250 Bradi4g35540 Bradi2g20530 Bradi1g61525 Bradi2g28050
Bradi5g08235 Bradi1g35980 Bradi4g02810 Bradi2g59770 Bradi5g03201 Bradi4g12277 Bradi4g25856 Bradi5g18590 Bradi4g29160 Bradi4g26600 Bradi2g02190 Bradi3g22726 Bradi3g05380 Bradi1g28260 Bradi1g49760 Bradi3g17880 Bradi4g44970 Bradi1g68446 Bradi3g11414 Bradi1g31143 Bradi4g00570
